Organism: Paranoxybacillus vitaminiphilus. Proteins placed by automatic annotation (unreviewed entries).

Member: beta-ketoacyl-[acyl-carrier-protein] synthase III (EC 2.3.1.180); branched-chain beta-ketoacyl-[acyl-carrier-protein] synthase (EC 2.3.1.300). Genes: fabH (B0I26_11436, A0A327YA19)
  malonyl-[ACP] + acetyl-CoA + H(+) = 3-oxobutanoyl-[ACP] + CO2 + CoA [RHEA:12080]
  2-methylpropanoyl-CoA + malonyl-[ACP] + H(+) = 4-methyl-3-oxopentanoyl-[ACP] + CO2 + CoA [RHEA:42268]
  3-methylbutanoyl-CoA + malonyl-[ACP] + H(+) = 5-methyl-3-oxohexanoyl-[ACP] + CO2 + CoA [RHEA:42272]
  (2S)-2-methylbutanoyl-CoA + malonyl-[ACP] + H(+) = (4S)-4-methyl-3-oxohexanoyl-[ACP] + CO2 + CoA [RHEA:42276]
Member: 3-oxoacyl-[acyl-carrier-protein] reductase (EC 1.1.1.100). Genes: B0I26_108105 (A0A327YCZ5), B0I26_101297 (A0A327YTD2)
  a (3R)-hydroxyacyl-[ACP] + NADP(+) = a 3-oxoacyl-[ACP] + NADPH + H(+) [RHEA:17397]
Member: beta-ketoacyl-[acyl-carrier-protein] synthase I (EC 2.3.1.41); beta-ketoacyl-[acyl-carrier-protein] synthase II (EC 2.3.1.179). Genes: B0I26_11437 (A0A327Y7H1)
  a fatty acyl-[ACP] + malonyl-[ACP] + H(+) = a 3-oxoacyl-[ACP] + holo-[ACP] + CO2 [RHEA:22836]
  (9Z)-hexadecenoyl-[ACP] + malonyl-[ACP] + H(+) = 3-oxo-(11Z)-octadecenoyl-[ACP] + holo-[ACP] + CO2 [RHEA:55040]
Other members. Genes: B0I26_102325 (A0A327YN18), acpP (B0I26_101298, A0A327YQP6)

Pathway: fatty acid biosynthesis (lipid metabolism) in Paranoxybacillus vitaminiphilus.
